Molybdopterin biosynthesis in Insolitispirillum peregrinum

Class: Cofactor biosynthesis. Proteins placed by automatic annotation (unreviewed entries).

Member: molybdopterin synthase (EC 2.8.1.12). Genes: SAMN05421779_102574 (A0A1N7K2A7)
  2 [molybdopterin-synthase sulfur-carrier protein]-C-terminal-Gly-aminoethanethioate + cyclic pyranopterin phosphate + H2O = molybdopterin + 2 [molybdopterin-synthase sulfur-carrier protein]-C-terminal Gly-Gly + 2 H(+) [RHEA:26333]
Member: molybdopterin molybdotransferase (EC 2.10.1.1). Genes: SAMN05421779_10442 (A0A1N7MD72)
  adenylyl-molybdopterin + molybdate = Mo-molybdopterin + AMP + H(+) [RHEA:35047]
Member: GTP 3',8-cyclase (EC 4.1.99.22). Genes: moaA (SAMN05421779_105247, A0A1N7NN28)
  GTP + AH2 + S-adenosyl-L-methionine = (8S)-3',8-cyclo-7,8-dihydroguanosine 5'-triphosphate + 5'-deoxyadenosine + L-methionine + A + H(+) [RHEA:49576]
Member: cyclic pyranopterin monophosphate synthase (EC 4.6.1.17). Genes: moaC (SAMN05421779_101328, A0A1N7ILN8)
  (8S)-3',8-cyclo-7,8-dihydroguanosine 5'-triphosphate = cyclic pyranopterin phosphate + diphosphate [RHEA:49580]
Other members. Genes: SAMN05421779_1084 (A0A1N7PRZ5)
